Organism: Geobacillus stearothermophilus. Proteins placed by automatic annotation (unreviewed entries).

Sub-pathway: L-isoleucine from 2-oxobutanoate
Step 1 of 4: acetolactate synthase (EC 2.2.1.6). Genes: ilvN (Q8RL87), ilvB (Q8RL88)
  2 pyruvate + H(+) = (2S)-2-acetolactate + CO2 [RHEA:25249]
Step 2 of 4: ketol-acid reductoisomerase (NADP(+)) (EC 1.1.1.86); ketol-acid reductoisomerase [NAD(P)(+)] (EC 1.1.1.383). Genes: ilvC (Q8RL86)
  (2R)-2,3-dihydroxy-3-methylbutanoate + NADP(+) = (2S)-2-acetolactate + NADPH + H(+) [RHEA:22068]
  (2R,3R)-2,3-dihydroxy-3-methylpentanoate + NADP(+) = (S)-2-ethyl-2-hydroxy-3-oxobutanoate + NADPH + H(+) [RHEA:13493]

Pathway: L-isoleucine biosynthesis (amino-acid biosynthesis) in Geobacillus stearothermophilus.
